AGORA2 Ruminococcus lactaris ATCC 29176: Aminosugar metabolism
Organism: Ruminococcus lactaris ATCC 29176
11 reactions and 15 genes.

1. N-Acetylglucosamine-6-Phosphate Deacetylase (AGDC), EC 3.5.1.25
   N-acetyl-D-glucosamine 6-phosphate(2-) + Water -> Acetate + D-Glucosamine 6-phosphate  (cytosol)
   Genes: 471875.6.peg.2329
   Rhea 22939; KEGG R02059; MetaNetX MNXR95528

2. Glucosamine-6-Phosphate Deaminase (G6PDA), EC 3.5.99.6
   D-Glucosamine 6-phosphate + Water -> D-Fructose 6-phosphate + Ammonium  (cytosol)
   Genes: 471875.6.peg.1814
   Rhea 12175; KEGG R00765; MetaNetX MNXR99905

3. Glutamine-Fructose-6-Phosphate Transaminase (GF6PTA), EC 2.6.1.16
   D-Fructose 6-phosphate + L-glutamine -> D-Glucosamine 6-phosphate + L-glutamate  (cytosol)
   Genes: 471875.6.266.peg
   MetaNetX MNXR100107

4. Hexosaminidase (AHEXASE3), EC 3.2.1.52
   N,N-diacetylchitobiose + Water <-> 2 N-acetyl-D-glucosamine  (cytosol)
   Genes: 471875.6.peg.1628 or 471875.6.peg.1632 or 471875.6.peg.1871 or 471875.6.peg.2484
   MetaNetX MNXR5635

5. UDP-N-Acetylglucosamine Diphosphorylase (UAGDP), EC 2.7.7.23
   N-Acetyl-D-glucosamine 1-phosphate + proton + UTP -> Diphosphate + UDP-N-acetyl-alpha-D-glucosamine(2-)  (cytosol)
   Genes: 471875.6.801_4_5.peg or 471875.6.802_4_5.peg
   MetaNetX MNXR105033

6. UDP-N-acetylglucosamine 2-epimerase (UAG2E), EC 5.1.3.14
   UDP-N-acetyl-alpha-D-glucosamine(2-) <-> UDP-N-acetyl-D-mannosamine  (cytosol)
   Genes: 471875.6.peg.1465 or 471875.6.peg.302
   MetaNetX MNXR55976

7. beta-1,4-N-acetylmannosaminyltransferase (UACMAMAT), EC 2.4.1.187
   UDP-N-acetyl-D-mannosamine + Undecaprenyl diphospho N-acetyl-glucosamine <-> N-Acetyl-beta-D-mannosaminyl-1,4-N-acetyl-D- glucosaminyldiphosphoundecaprenol + proton + UDP  (cytosol)
   Genes: 471875.6.peg.1471
   MetaNetX MNXR71097

8. UDP-N-acetyl-D-glucosamine 2-epimerase (Hydrolysis) (UAG2EMA), EC 3.2.1.183, 5.1.3.14, 5.1.3.7
   Water + UDP-N-acetyl-alpha-D-glucosamine(2-) <-> N-acetyl-D-mannosamine + proton + UDP  (cytosol)
   Genes: 471875.6.peg.1465 or 471875.6.peg.302
   KEGG R00414; MetaNetX MNXR105025

9. UDP-N-Acetylglucosamine 4-Epimerase (UAG4E), EC 5.1.3.7
   UDP-N-acetyl-alpha-D-glucosamine(2-) <-> UDP-N-acetyl-D-galactosamine(2-)  (cytosol)
   Genes: 471875.6.peg.443
   MetaNetX MNXR55978

10. UDP-N-acetylglucosamine 1-carboxyvinyltransferase (EC 2.5.1.7) (UAGCVT_r)
   Phosphoenolpyruvate + UDP-N-acetyl-alpha-D-glucosamine(2-) <-> hydrogenphosphate + UDP-N-acetyl-3-O-(1-carboxyvinyl)-D-glucosamine  (cytosol)
   Genes: 471875.6.peg.629
   MetaNetX MNXR55980

11. UDPgalactopyranose mutase (UDPGALM), EC 5.4.99.9
   UDP-D-galactose(2-) -> UDP-D-galacto-1,4-furanose  (cytosol)
   Genes: 471875.6.peg.1678
   MetaNetX MNXR55999

Genes: 471875.6.peg.2329, 471875.6.peg.1628, 471875.6.peg.1632, 471875.6.peg.1871, 471875.6.peg.2484, 471875.6.peg.1814, 471875.6.266.peg, 471875.6.peg.1471, 471875.6.peg.1465, 471875.6.peg.302, 471875.6.peg.443, 471875.6.peg.629, 471875.6.801_4_5.peg, 471875.6.802_4_5.peg, 471875.6.peg.1678